One subsystem of EMBL GEMs Nocardia rhamnosiphila NBRC 108938 NRRL B 24637, a genome-scale metabolic model of Nocardia rhamnosiphila NBRC 108938 NRRL B 24637: 11 reactions and 13 genes.
The model file names no subsystems; reactions are grouped by the subsystem or pathway that their identifiers have in BiGG, VMH, KEGG or MetaCyc, so a group may be only a fragment of its pathway.

1. Agmatine deaminase, EC 3.5.3.12
   Agmatine + H2O -> H+ + Ammonium + N-Carbamoylputrescine  (cytosol)

2. N-carbamoylputrescine amidohydrolase
   2 H+ + 2 H2O + N-Carbamoylputrescine -> Bicarbonate + Ammonium + Putrescine  (cytosol)
   Genes: NRH01S_RS17515 [WP_051714865_1]

3. Cyanate aminohydrolase, EC 4.2.1.104
   Cyanate + 3 H+ + Bicarbonate -> 2 CO2 + Ammonium  (cytosol)
   Genes: cynS [WP_030525229_1]

4. Allantoinase, EC 3.5.2.5
   Allantoin + H2O -> Allantoate + H+  (cytosol)
   Genes: NRH01S_RS04175 [WP_030519770_1] or NRH01S_RS00605 [WP_030520469_1] or NRH01S_RS26745 [WP_030524586_1]

5. Carboxylic acid dissociation
   CO2 + H2O <-> Carbonic acid  (cytosol)
   Genes: NRH01S_RS10355 [WP_030521566_1] or NRH01S_RS17350 [WP_030524127_1]

6. Nitric oxide dioxygenase, EC 1.14.12.17
   NADH + 2 Nitric oxide + 2 O2 -> H+ + NAD+ + 2 Nitrate  (cytosol)
   Genes: NRH01S_RS01945 [WP_030520208_1] or NRH01S_RS32705 [WP_030525543_1]

7. Ferredoxin-nitrate reductase, EC 1.7.7.2
   2 H+ + Nitrate + 2 Reduced ferredoxin -> H2O + Nitrite + 2 Oxidized ferredoxin  (cytosol)
   Genes: NRH01S_RS33055 [WP_081877350_1]

8. Nitrite reductase (NADH)
   4 H+ + 3 NADH + Nitrite -> H2O + 3 NAD+ + Ammonium hydroxide  (cytosol)
   Genes: NRH01S_RS14990 [WP_030523165_1] and nirB [WP_030523407_1] and nirD [WP_030523408_1]

9. Nitrite reductase (NADPH), EC 1.7.1.4
   4 H+ + 3 NADPH + Nitrite -> H2O + 3 NADP+ + Ammonium hydroxide  (cytosol)
   Genes: NRH01S_RS14990 [WP_030523165_1] and nirB [WP_030523407_1] and nirD [WP_030523408_1]

10. Nitric oxide dioxygenase, EC 1.14.12.17
   NADPH + 2 Nitric oxide + 2 O2 -> H+ + NADP+ + 2 Nitrate  (cytosol)
   Genes: NRH01S_RS01945 [WP_030520208_1] or NRH01S_RS32705 [WP_030525543_1]

11. Ureidoglycolate hydrolase, EC 3.5.3.19
   2 H+ + H2O + (-)-Ureidoglycolate -> CO2 + Glyoxylate + 2 Ammonium  (cytosol)

Genes: NRH01S_RS04175, NRH01S_RS00605, NRH01S_RS26745, NRH01S_RS17515, cynS, NRH01S_RS10355, NRH01S_RS17350, NRH01S_RS33055, NRH01S_RS01945, NRH01S_RS32705, NRH01S_RS14990, nirB, nirD

Subsystem: Nitrogen metabolism